Peptidoglycan biosynthesis in Puniceispirillum marinum (SeqCode)
Subsystem of KBase model GCF_000024465.1, a genome-scale metabolic model of Puniceispirillum marinum (SeqCode). It holds 7 reactions and 5 genes.
The model file names no subsystems; reactions are grouped by the subsystem or pathway that their identifiers have in BiGG, VMH, KEGG or MetaCyc, so a group may be only a fragment of its pathway.

1. Undecaprenyl-diphosphate phosphohydrolase, EC 3.6.1.27
   H2O + Bactoprenyl diphosphate => Phosphate + 2 H+ + Undecaprenylphosphate  (cytosol)
   Genes: SAR116_RS06325

2. UDPMurAc(oyl-L-Ala-D-gamma-Glu-L-Lys-D-Ala-D-Ala):undecaprenyl-phosphate phospho-N-acetylmuramoyl-pentapeptide-transferase, EC 2.7.8.13
   Undecaprenylphosphate + UDPMurAc(oyl-L-Ala-D-gamma-Glu-L-Lys-D-Ala-D-Ala) <=> UMP + MurAc(oyl-L-Ala-D-gamma-Glu-L-Lys-D-Ala-D-Ala)-diphospho- undecaprenol  (cytosol)
   Genes: SAR116_RS11965

3. UDP-N-acetylmuramoyl-L-alanyl-gamma-D-glutamyl-meso-2,6-diaminopimeloyl-D-alanyl-D-alanine:undecaprenyl-phosphate phospho-N-acetylmuramoyl-pentapeptide-transferase, EC 2.7.8.13
   Undecaprenylphosphate + UDP-N-acetylmuramoyl-L-alanyl-D-glutamyl-6-carboxy-L-lysyl-D-alanyl- D-alanine <=> UMP + Undecaprenyl-diphospho-N-acetylmuramoyl-L-alanyl-D-glutamyl-meso-2-6-diaminopimeloyl-D-alanyl-D-alanine  (cytosol)
   Genes: SAR116_RS11965

4. UDP-N-acetyl-D-glucosamine:undecaprenyl-diphospho-N-acetylmuramoyl-L-alanyl-gamma-D-glutamyl-meso-2,6-diaminopimeloyl-D-alanyl-D-alanine 4-beta-N-acetylglucosaminlytransferase, EC 2.4.1.227
   UDP-N-acetylglucosamine + Undecaprenyl-diphospho-N-acetylmuramoyl-L-alanyl-D-glutamyl-meso-2-6-diaminopimeloyl-D-alanyl-D-alanine <=> UDP + Undecaprenyl-diphospho-N-acetylmuramoyl--N-acetylglucosamine-L-ala-D-glu-meso-2-6-diaminopimeloyl-D-ala-D-ala  (cytosol)
   Genes: SAR116_RS11950

5. Undecaprenyl-diphospho-N-acetylmuramoyl-(N-acetylglucosamine)-, EC 6.3.1.2
   ATP + NH3 + Undecaprenyl-diphospho-N-acetylmuramoyl--N-acetylglucosamine-L-ala-D-glu-meso-2-6-diaminopimeloyl-D-ala-D-ala => ADP + Phosphate + H+ + Undecaprenyl-diphospho-N-acetylmuramoyl-(N-acetylglucosamine)-L-alanyl-D-glutaminyl-meso-2,6-diaminopimeloyl-D-alanyl-D-alanine  (cytosol)
   Genes: SAR116_RS00520 and SAR116_RS08805

6. UDP-N-acetyl-D-glucosamine:N-acetyl-alpha-D-muramyl(oyl-L-Ala-gamma-D-Glu-L-Lys-D-Ala-D-Ala)-diphosphoundecaprenol 4-beta-N-acetylglucosaminlytransferase, EC 2.4.1.227
   UDP-N-acetylglucosamine + MurAc(oyl-L-Ala-D-gamma-Glu-L-Lys-D-Ala-D-Ala)-diphospho- undecaprenol <=> UDP + Undecaprenyl-diphospho-N-acetylmuramoyl-(N-acetylglucosamine)-L-alanyl-gamma-D-glutamyl-L-lysyl-D-alanyl-D-alanine  (cytosol)
   Genes: SAR116_RS11950

7. Undecaprenyl-diphospho-N-acetylmuramoyl-(N-acetylglucosamine)-L-alanyl-gamma-D-glutamyl-L-lysyl-D-alanyl-D-alanine:ammonia ligase (ADP-forming), EC 6.3.5.-
   ATP + NH3 + Undecaprenyl-diphospho-N-acetylmuramoyl-(N-acetylglucosamine)-L-alanyl-gamma-D-glutamyl-L-lysyl-D-alanyl-D-alanine => ADP + Phosphate + H+ + Undecaprenyl-diphospho-N-acetylmuramoyl-(N-acetylglucosamine)-L-alanyl-D-isoglutaminyl-L-lysyl-D-alanyl-D-alanine  (cytosol)
   Genes: SAR116_RS00520 and SAR116_RS08805

Genes: SAR116_RS11950, SAR116_RS11965, SAR116_RS00520, SAR116_RS08805, SAR116_RS06325